Tetrahydrofolate interconversion in Nocardioides guangzhouensis

Class: One-carbon metabolism. Proteins placed by automatic annotation (unreviewed entries).

Member: glycine hydroxymethyltransferase (EC 2.1.2.1). Genes: glyA (EKO23_20235, A0A4V1XYF4)
  (6R)-5,10-methylene-5,6,7,8-tetrahydrofolate + glycine + H2O = (6S)-5,6,7,8-tetrahydrofolate + L-serine [RHEA:15481]
Member: methylenetetrahydrofolate reductase (NADH) (EC 1.5.1.54); methylenetetrahydrofolate reductase [NAD(P)H] (EC 1.5.1.20). Genes: metF (EKO23_11935, A0A4Q4ZDI8), EKO23_02415 (A0A4Q4ZK68)
  (6S)-5-methyl-5,6,7,8-tetrahydrofolate + NAD(+) = (6R)-5,10-methylene-5,6,7,8-tetrahydrofolate + NADH + H(+) [RHEA:19821]
Member: formate--tetrahydrofolate ligase (EC 6.3.4.3). Genes: fhs (EKO23_02370, A0A4Q4ZK83)
  (6S)-5,6,7,8-tetrahydrofolate + formate + ATP = (6R)-10-formyltetrahydrofolate + ADP + phosphate [RHEA:20221]
Member: methylenetetrahydrofolate dehydrogenase (NADP(+)) (EC 1.5.1.5); methenyltetrahydrofolate cyclohydrolase (EC 3.5.4.9). Genes: folD (EKO23_20940, A0A4V1XYC4)
  (6R)-5,10-methylene-5,6,7,8-tetrahydrofolate + NADP(+) = (6R)-5,10-methenyltetrahydrofolate + NADPH [RHEA:22812]
  (6R)-5,10-methenyltetrahydrofolate + H2O = (6R)-10-formyltetrahydrofolate + H(+) [RHEA:23700]
